Organism: Vibrio maritimus. Proteins placed by automatic annotation (unreviewed entries).

Sub-pathway: 1-deoxy-D-xylulose 5-phosphate from D-glyceraldehyde 3-phosphate and pyruvate
Step 1 of 1: 1-deoxy-D-xylulose-5-phosphate synthase (EC 2.2.1.7). Genes: dxs (JCM19240_6410, A0A090T1I3)
  D-glyceraldehyde 3-phosphate + pyruvate + H(+) = 1-deoxy-D-xylulose 5-phosphate + CO2 [RHEA:12605]

Not placed at a step:
Other members. Genes: JCM19235_1151 (A0A090RWG2)

Pathway: 1-deoxy-D-xylulose 5-phosphate biosynthesis (metabolic intermediate biosynthesis) in Vibrio maritimus.
